Organism: Daucus carota

Inferred computationally, by protein orthology, from the curated rice pathway; names of forms and residue numbers follow that pathway's proteins.

Steps, following the curated links (steps without a link are placed after those that make their inputs):

Step 1: Synthesis of 6-10 nucelotide RNA primer at origin
DNA polymerase alpha:primase:POLE:origin complex + NTP -> POLE + RNA primer:origin duplex:DNA polymerase alpha:primase complex
Location: nucleoplasm
Catalysed by: DNA polymerase alpha:primase:POLE:origin complex, DNA-directed RNA polymerase activity (EC 2.7.7.6)
Where:
  DNA polymerase alpha:primase:POLE:origin complex = complex of LOC108195781, Homologues of POLA2, LOC108194162, Ghost homologue of POLA4, 2 Ghost homologue of POLE1, Ghost homologue of POLE2, LOC108225327, origin of replication
  Homologues of POLA2 = any of LOC108219392, LOC108193735
  NTP = any of ATP, CTP, GTP, UTP
  POLE = complex of Ghost homologue of POLE1, LOC108225327
  RNA primer:origin duplex:DNA polymerase alpha:primase complex = complex of RNA primer, origin of replication, DNA polymerase alpha:primase
  DNA polymerase alpha:primase = complex of LOC108195781, Homologues of POLA2, LOC108194162, Ghost homologue of POLA4
Follows, from another pathway: Binding of DNA polymerase alpha:primase at origin
Next: step 2

Step 2: Synthesis of 20 nucelotide primer at origin
RNA primer:origin duplex:DNA polymerase alpha:primase complex + dATP + dCTP + dGTP + dTTP -> RNA primer:origin duplex:DNA primer
Location: nucleoplasm
Catalysed by: DNA polymerase alpha:primase, DNA-directed DNA polymerase activity (EC 2.7.7.7)
Where:
  RNA primer:origin duplex:DNA primer = complex of DNA primer, RNA primer:origin duplex:DNA polymerase alpha:primase complex
Leads on, in another pathway, to: Binding of RFC

Step 3: MCM2-7 mediated fork unwinding
Replication Fork -> Unwound Replication Fork
Location: nucleoplasm
Catalysed by: MCM2-7, helicase activity
Where:
  MCM2-7 = complex of LOC108200094, Homologues of MCM3, LOC108204533, LOC108216116, LOC108217507, LOC108209878
  Homologues of MCM3 = any of DCAR_027944, DCAR_005114
Leads on, in another pathway, to: Leading strand synthesis; Lagging strand synthesis

Step 4: Recruitment of multiple proteins at replication fork
Homologues of CDC45 + GINS complex + MCM2-7 + Replication Fork -> Unwinding complex at replication fork
Location: nucleoplasm
Where:
  Homologues of CDC45 = any of LOC108214949, DCAR_004733
  GINS complex = complex of LOC108196262, LOC108213253, Ghost homologue of PSF3, LOC108200896
  Unwinding complex at replication fork = complex of Replication Fork, Homologues of CDC45, GINS complex, MCM2-7

Participating genes (17): DCAR_004733, DCAR_005114, DCAR_027944, LOC108193735, LOC108194162, LOC108195781, LOC108196262, LOC108200094, LOC108200896, LOC108204533, LOC108209878, LOC108213253, LOC108214949, LOC108216116, LOC108217507, LOC108219392, LOC108225327

Name of the pathway: DNA replication Initiation
Plant Reactome R-DCA-9675824; GO: DNA replication initiation (GO:0006270)

Part of: Synthesis of DNA